# Bacterial secretion system - Staphylococcus shinii
KEGG pathway spsd03070
Organism: Staphylococcus shinii (Prokaryotes > Bacteria > Bacilli > Staphylococcus)
Genes are placed on KEGG's reference pathway by orthology. The organism may not use every step.
Only part of this genome's gene assignments is listed here.
Class: Environmental Information Processing > Membrane transport

## Genes
secA (JMB28_10620): preprotein translocase subunit SecA [K03070; EC 7.4.2.8]
secE (JMB28_12080): preprotein translocase subunit SecE [K03073]
secG (JMB28_10465): preprotein translocase subunit SecG [K03075]
secY (JMB28_04075): preprotein translocase subunit SecY [K03076]
ffh (JMB28_08555): signal recognition particle protein [K03106; EC 3.6.5.4]
ftsY (JMB28_08565): fused signal recognition particle receptor [K03110]
yajC (JMB28_06520): preprotein translocase subunit YajC [K03210]
yidC (JMB28_02990): membrane protein insertase YidC [K03217]
yidC (JMB28_04680): membrane protein insertase YidC [K03217]
yidC (JMB28_13135): membrane protein insertase YidC [K03217]
secDF (JMB28_06525): SecD/SecF fusion protein [K12257]
